Myo-inositol degradation into D-glucuronate in Chinchilla lanigera

Class: Polyol metabolism. Proteins placed by automatic annotation (unreviewed entries).

Sub-pathway: D-glucuronate from myo-inositol
Step 1 of 1: inositol oxygenase (EC 1.13.99.1). Genes: MIOX (A0A8C2W410)
  myo-inositol + O2 = D-glucuronate + H2O + H(+) [RHEA:23696]
